S-adenosyl-L-methionine biosynthesis

Organism: Sorghum bicolor
Source: SorghumBicolorCyc table of 20230103 (computationally predicted pathway/genome database)

Identifier: SAM-PWY
Synonyms: S-adenosylmethionine biosynthesis
Pathway class: S-adenosyl-L-methionine Biosynthesis
Part of: L-methionine salvage cycle I (bacteria and plants); L-methionine salvage cycle II (plants)
Linked pathways: L-methionine -> L-methionine biosynthesis I
Evidence in the reference record: experimental

Summary (from the reference record of this pathway):
The biosynthesis of S-adenosylmethionine (SAM), an important methyl donor, is from methionine. The condensation of methionine and ATP results in a positively charged and thus active sulfonium ion in SAM, and consequently the bounded methyl group can be easily transferred to methyl acceptors.

Reaction steps:
1. ATP + L-methionine + H2O => S-adenosyl-L-methionine + phosphate + diphosphate (EC 2.5.1.6; S-ADENMETSYN-RXN)
   enzyme: methionine adenosyltransferase, encoded by Sobic.003G151600, Sobic.003G140000, Sobic.009G033600

Genes (3): Sobic.003G151600, Sobic.003G140000, Sobic.009G033600
